One subsystem of AGORA2 Paenibacillus barengoltzii G22, a genome-scale metabolic model of Paenibacillus barengoltzii G22, version 2.01: 11 reactions and 21 genes.
Reactions are grouped by the subsystem they have in other AGORA2 strains.

reaction | equation | compartment | EC | gene rule | PMID
L-alanine dehydrogenase | L-alanine + Water + Nicotinamide adenine dinucleotide => proton + Nicotinamide adenine dinucleotide - reduced + Ammonium + Pyruvate | cytoplasm | 1.4.1.1 | 1235795.3.2847.peg | -
Alanine Racemase | L-alanine <=> D-alanine | cytoplasm | 5.1.1.1 | 1235795.3.2643.peg or 1235795.3.2845.peg | -
D-alanine--D-alanine ligase (EC 6.3.2.4) | 2 D-alanine + ATP => ADP + D-Alanyl-D-alanine + proton + hydrogenphosphate | cytoplasm | 6.3.2.4 | - | -
D-Amino acid dehydrogenase | D-alanine + Flavin adenine dinucleotide oxidized + Water => Flavin adenine dinucleotide reduced + Ammonium + Pyruvate | cytoplasm | 1.4.99.1 | g.31355.CDS.1638 | -
N-Acetyl-L-Aspartate Amidohydrolase | N-acetyl-L-aspartate(2-) + Water => Acetate + L-aspartate | cytoplasm | 3.5.1.15 | g.31355.CDS.621 or g.31355.CDS.1270 | -
Argininosuccinate Synthase | L-aspartate + ATP + L-citrulline => AMP + N(omega)-(L-Arginino)succinate + proton + Diphosphate | cytoplasm | 6.3.4.5 | 1235795.3.3690_23.peg | -
Argininosuccinate Lyase | N(omega)-(L-Arginino)succinate <=> L-arginine + Fumarate | cytoplasm | 4.3.2.1 | 1235795.3.2992_25.peg or 1235795.3.3689_26.peg | -
Asparagine Synthase (Glutamine-Hydrolysing) | L-aspartate + ATP + L-glutamine + Water => AMP + L-asparagine + L-glutamate + proton + Diphosphate | cytoplasm | 6.3.5.4 | 1235795.3.452_11.peg | -
L-Asparagine Amidohydrolase / Cyanoamino Acid Metabolism / Nitrogen Metabolism Ec:3.5.1.1 Ec:3.5.1.38 | L-asparagine + Water => L-aspartate + Ammonium | cytoplasm | 3.5.1.38 | 1235795.3.1278_15.peg or 1235795.3.207_15.peg | -
L-aspartase | L-aspartate => Fumarate + Ammonium | cytoplasm | 4.3.1.1 | 1235795.3.peg.1107 or 1235795.3.peg.1849 | -
Aspartate Transaminase | 2-Oxoglutarate + L-aspartate <=> L-glutamate + Oxaloacetate | cytoplasm | 2.6.1.1 | 1235795.3.103.peg or 1235795.3.2148.peg or 1235795.3.2461.peg or 1235795.3.2849.peg or 1235795.3.3252.peg or 1235795.3.395.peg or 1235795.3.397.peg | -

Subsystem: Alanine and aspartate metabolism